Organism: Longibaculum muris. Proteins placed by automatic annotation (unreviewed entries).

Member: mannonate dehydratase (EC 4.2.1.8). Genes: uxuA (EDD60_10942, A0A4R3Z1B3)
  D-mannonate = 2-dehydro-3-deoxy-D-gluconate + H2O [RHEA:20097]

Pathway: pentose and glucuronate interconversion (carbohydrate metabolism) in Longibaculum muris.
